EMBL GEMs Bauldia litoralis ATCC 35022: Cysteine Metabolism
Organism: Bauldia litoralis ATCC 35022
12 reactions and 20 genes.
The model file names no subsystems; reactions are grouped by the subsystem or pathway that their identifiers have in BiGG, VMH, KEGG or MetaCyc, so a group may be only a fragment of its pathway.

1. Alanyl aminopeptidase (cys-gly), EC 3.4.13.18
   Cys-Gly + H2O -> L-Cysteine + Glycine  (cytosol)
   Genes: WP_090876693.1 or WP_090878067.1 or WP_090880419.1

2. Cysteine synthase  Thiosulfate, EC 2.5.1.47, 2.5.1.49, 4.2.99.8
   O-Acetyl-L-serine + Reduced thioredoxin + Thiosulfate <-> Acetate + L-Cysteine + H+ + Sulfite + Oxidized thioredoxin  (cytosol)
   Genes: WP_090880214.1

3. Cysteine Desulfhydrase, EC 4.4.1.8
   L-Cysteine + H2O -> Hydrogen sulfide + Ammonium + Pyruvate  (cytosol)
   Genes: WP_090875370.1

4. Cysteine synthase, EC 2.5.1.65
   O-Acetyl-L-serine + Hydrogen sulfide -> Acetate + L-Cysteine + H+  (cytosol)
   Genes: WP_090875358.1 or WP_090875693.1 or WP_090879296.1 or WP_090880214.1

5. Cysteine synthase, EC 2.5.1.47, 2.5.1.65
   O-Acetyl-L-serine + Hydrogen sulfide -> Acetate + L-Cysteine  (cytosol)
   Genes: WP_090880214.1

6. Sulfate adenyltransferase, EC 2.7.7.4
   ATP + GTP + H2O + Sulfate -> Adenosine 5'-phosphosulfate + GDP + Phosphate + Diphosphate  (cytosol)
   Genes: WP_090875626.1 or (WP_090875824.1 and WP_090880406.1)

7. Adenylyl-sulfate kinase, EC 2.7.1.25
   Adenosine 5'-phosphosulfate + ATP -> ADP + H+ + 3'-Phosphoadenylyl sulfate  (cytosol)

8. Phosphoadenylyl-sulfate reductase (thioredoxin), EC 1.8.4.8
   3'-Phosphoadenylyl sulfate + Reduced thioredoxin -> 2 H+ + Adenosine 3',5'-bisphosphate + Sulfite + Oxidized thioredoxin  (cytosol)
   Genes: WP_090876644.1 or WP_090876865.1 or WP_090880583.1

9. 3',5'-bisphosphate nucleotidase, EC 3.1.3.7
   H2O + Adenosine 3',5'-bisphosphate -> AMP + Phosphate  (cytosol)
   Genes: WP_090875009.1 or WP_090876374.1 or WP_090880403.1

10. Phosphoadenylyl-sulfate reductase (glutaredoxin), EC 1.8.4.8
   Glutaredoxin (reduced) + 3'-Phosphoadenylyl sulfate -> Glutaredoxin (oxidized) + 2 H+ + Adenosine 3',5'-bisphosphate + Sulfite  (cytosol)
   Genes: WP_090877651.1

11. Serine O-acetyltransferase, EC 2.3.1.30
   Acetyl-CoA + L-Serine <-> O-Acetyl-L-serine + Coenzyme A  (cytosol)
   Genes: WP_090874979.1 or WP_090878146.1

12. O-acetyl-L-serine sulfhydrylase, EC 2.5.1.47
   O-Acetyl-L-serine + Thiosulfate -> Acetate + S-Sulfo-L-cysteine  (cytosol)
   Genes: WP_090880214.1